Organism: Davidia involucrata
Source: MapMan bin assignment (PLAZA 5.0)

Stomatal closure signalling (4):
Dinv09449, Dinv36862, Dinv37477, Dinv38608

MapMan bin: External stimuli response > drought
Identifier: 26.5
Parent bin: External stimuli response
Child terms with annotated genes: External stimuli response > drought > stomatal closure signalling (4)
